Pathway: D-Amino acid metabolism - Choristoneura fumiferana (eastern spruce budworm)
KEGG pathway cfum00470
Organism: Choristoneura fumiferana (eastern spruce budworm) (Eukaryotes > Animals > Insects > Lepidoptera)
Projected from a reference pathway through KEGG orthologs, so not all of it need apply to this organism.
Only part of this genome's gene assignments is listed here.
Class: Metabolism > Metabolism of other amino acids

Reactions
  cis-4-Hydroxy-D-proline => 1-Pyrroline-4-hydroxy-2-carboxylate. cis-4-Hydroxy-D-proline + Oxygen <=> 1-Pyrroline-4-hydroxy-2-carboxylate + Hydrogen peroxide (R04221, EC 1.4.3.3). Catalysed by D-amino-acid oxidase: Daao2 (141439923).
  D-Ornithine => 5-Amino-2-oxopentanoic acid. D-Ornithine + H2O + Oxygen <=> 5-Amino-2-oxopentanoic acid + Ammonia + Hydrogen peroxide (R02457, EC 1.4.3.3). Catalysed by D-amino-acid oxidase: Daao2.
  D-Arginine => 5-Guanidino-2-oxopentanoate. D-Arginine + H2O + Oxygen <=> 5-Guanidino-2-oxopentanoate + Ammonia + Hydrogen peroxide (R02923, EC 1.4.3.3). Catalysed by D-amino-acid oxidase: Daao2.
  D-Aspartate => Oxaloacetate. D-Aspartate + H2O + Oxygen <=> Oxaloacetate + Ammonia + Hydrogen peroxide (R00359, EC 1.4.3.1). Catalysed by D-aspartate oxidase: Daao1 (141433886).
  D-Glutamine => D-Glutamate. D-Glutamine + H2O <=> D-Glutamate + Ammonia (R01579, EC 3.5.1.2). Catalysed by glutaminase: GLS (141438277).
  D-Proline => 1-Pyrroline-2-carboxylate. D-Proline + Oxygen <=> 1-Pyrroline-2-carboxylate + Hydrogen peroxide (R02894, EC 1.4.3.3). Catalysed by D-amino-acid oxidase: Daao2.
